A KEGG organism pathway
Organism: Candidatus Sulfuricurvum sp. RIFRC-1 (Prokaryotes > Bacteria > Campylobacterota > Sulfuricurvum)
The steps and any description are KEGG's general ones. This genome's genes are matched to them by orthology.

Interactions and regulation (reference wiring, genes placed by orthology)
  Key: -> activation, -| inhibition, => induced expression, =| repressed expression, --- binding, -+- dissociation, ..> indirect effect, -/- lost interaction, ... state change.
  B649_06645 [iscS]/B649_11690 [iscS] -> B649_07890 [TST]/B649_11545 [TST]
  B649_11195 [moaD] --- B649_08125 [moeB]/B649_08695 [moeZR]
  B649_11195 [moaD] -> B649_11190 [MOCS2B]
  B649_06645 [iscS]/B649_11690 [iscS] -> B649_08125 [moeB]/B649_08695 [moeZR]

Genes
  B649_06645: hypothetical protein [K04487; EC 2.8.1.7]
  B649_11690: hypothetical protein [K04487; EC 2.8.1.7]
  B649_07890: hypothetical protein [K01011; EC 2.8.1.1, 2.8.1.2]
  B649_11545: rhodanese domain-containing protein [K01011; EC 2.8.1.1, 2.8.1.2]
  B649_00150: hypothetical protein [K00566; EC 2.8.1.13]
  B649_02405: hypothetical protein [K00566; EC 2.8.1.13]
  B649_11190: hypothetical protein [K03635; EC 2.8.1.12]
  B649_06160: hypothetical protein [K03639; EC 4.1.99.22]
  moaA (B649_10900): molybdenum cofactor biosynthesis protein [K03639; EC 4.1.99.22]
  B649_11195: hypothetical protein [K03636]
  B649_08125: hypothetical protein [K21029; EC 2.7.7.80]
  B649_08695: rhodanese domain-containing protein [K21147; EC 2.7.7.80, 2.7.7.-, 2.8.1.11, 2.8.1.-]
  moaC (B649_11500): molybdenum cofactor biosynthesis protein MoaC [K03637; EC 4.6.1.17]
  B649_07305: hypothetical protein [K03831; EC 2.7.7.75]
  B649_04120: hypothetical protein [K03154]

This pathway is Sulfur relay system - Candidatus Sulfuricurvum sp. RIFRC-1.
KEGG pathway sulr04122
Class: Genetic Information Processing > Folding, sorting and degradation
